Glycerol degradation via glycerol kinase pathway in Actinoplanes philippinensis

Class: Polyol metabolism. Proteins placed by automatic annotation (unreviewed entries).

Sub-pathway: sn-glycerol 3-phosphate from glycerol
Step 1 of 1: glycerol kinase (EC 2.7.1.30). Genes: glpK (SAMN05421541_101320, A0A1I1ZV86), glpK (SAMN05421541_101323, A0A1I1ZVR9), glpK (SAMN05421541_10837, A0A1I2HFM1)
  glycerol + ATP = sn-glycerol 3-phosphate + ADP + H(+) [RHEA:21644]
